A KEGG organism pathway
Organism: Arsenicicoccus sp. oral taxon 190 (Prokaryotes > Bacteria > Actinomycetota > Arsenicicoccus)
Genes are placed on KEGG's reference pathway by orthology. The organism may not use every step.

[Reaction sequence 1]
Step 1: Acetyl-CoA <=> Acetyl phosphate. Acetyl-CoA + Orthophosphate <=> CoA + Acetyl phosphate (R00230, EC 2.3.1.8). Catalysed by phosphate acetyltransferase: ADJ73_12845.
Step 2: Acetyl phosphate <=> Acetate. ATP + Acetate <=> ADP + Acetyl phosphate (R00315, EC 2.7.2.1). Catalysed by acetate kinase: ADJ73_12850.

[Further reactions]
* L-Glutamate => 2-Oxoglutarate. L-Glutamate + NAD+ + H2O <=> 2-Oxoglutarate + Ammonia + NADH + H+ (R00243, EC 1.4.1.2). Catalysed by glutamate dehydrogenase: ADJ73_09160.
* Taurine => 5-L-Glutamyl-taurine. (5-L-Glutamyl)-peptide + Taurine <=> Peptide + 5-L-Glutamyl-taurine (R01687, EC 2.3.2.2). Catalysed by gamma-glutamyltranspeptidase / glutathione hydrolase: ADJ73_14545.
* L-Alanine <=> Pyruvate. L-Alanine + NAD+ + H2O <=> Pyruvate + Ammonia + NADH + H+ (R00396, EC 1.4.1.1). Catalysed by alanine dehydrogenase: ADJ73_12000.

Name of this pathway: Taurine and hypotaurine metabolism - Arsenicicoccus sp. oral taxon 190
KEGG pathway ars00430
Class: Metabolism > Metabolism of other amino acids

[Modules complete in this genome]
* Phosphate acetyltransferase-acetate kinase pathway, acetyl-CoA => acetate (M00579)
